MapMan bin: Carbohydrate metabolism > starch metabolism > degradation
Species: Glycine max
Database: MapMan bin assignment (MapMan store resource 533)
Identifier: 3.2.3
Parent bin: Carbohydrate metabolism > starch metabolism
Child terms with annotated genes: Carbohydrate metabolism > starch metabolism > degradation > phosphorylation (7); Carbohydrate metabolism > starch metabolism > degradation > dephosphorylation (6); Carbohydrate metabolism > starch metabolism > degradation > hydrolysis and phosphorolysis (25); Carbohydrate metabolism > starch metabolism > degradation > sugar translocation (6); Carbohydrate metabolism > starch metabolism > degradation > maltose metabolism (5)

Carbohydrate metabolism > starch metabolism > degradation > phosphorylation (7):
glyma.04g018400 glyma.10g298000 glyma.20g249000 LOC100788155 LOC100788421 LOC100802675 LOC100810326

Carbohydrate metabolism > starch metabolism > degradation > dephosphorylation (6):
- LOC100804010 (phosphoglucan phosphatase DSP4, amyloplastic)
- LOC100806392 (phosphoglucan phosphatase LSF1, chloroplastic)
- LOC100814503 (phosphoglucan phosphatase LSF1, chloroplastic)
- LOC100805592 (phosphoglucan phosphatase LSF2, chloroplastic)
- LOC100786287 (phosphoglucan phosphatase DSP4, amyloplastic)
- LOC100787079 (phosphoglucan phosphatase LSF2, chloroplastic)

Carbohydrate metabolism > starch metabolism > degradation > hydrolysis and phosphorolysis (25):
BMY2, glyma.13g305200, LOC100778885, LOC100780405, LOC100781423, LOC100781448, LOC100784912, LOC100785271, LOC100786079, LOC100787580, LOC100788193, LOC100795007, LOC100800659, LOC100806342, LOC100806646, LOC100807365, LOC100807545, LOC100810333, LOC100813490, LOC100815664, LOC100817238, LOC100818063, LOC100818065, LOC547684, LOC547931

Carbohydrate metabolism > starch metabolism > degradation > sugar translocation (6):
glyma.19g050300, LOC100803067, LOC100803466, LOC100818304, LOC100818957, LOC102668505

Carbohydrate metabolism > starch metabolism > degradation > maltose metabolism (5):
- LOC100779066 (glycogen phosphorylase 1)
- LOC100789789 (alpha-glucan phosphorylase, H isozyme)
- LOC100793021 (4-alpha-glucanotransferase DPE2)
- LOC100807501 (alpha-glucan phosphorylase, H isozyme)
- LOC100809128 (4-alpha-glucanotransferase DPE2)
